Tyrosine, Tryptophan, and Phenylalanine Metabolism in Pseudooceanicola atlanticus 22II s11g
Subsystem of EMBL GEMs Pseudooceanicola atlanticus 22II s11g, a genome-scale metabolic model of Pseudooceanicola atlanticus 22II s11g. It holds 19 reactions and 27 genes.
The model file names no subsystems; reactions are grouped by the subsystem or pathway that their identifiers have in BiGG, VMH, KEGG or MetaCyc, so a group may be only a fragment of its pathway.

1. 3-deoxy-D-arabino-heptulosonate 7-phosphate synthetase (DDPA), EC 2.5.1.54
   D-Erythrose 4-phosphate + H2O + Phosphoenolpyruvate => 2-Dehydro-3-deoxy-D-arabino-heptonate 7-phosphate + Phosphate  (cytosol)
   Genes: HF937_RS20040 [WP_043752875_1]

2. 3-dehydroquinate synthase (DHQS), EC 4.2.3.4
   2-Dehydro-3-deoxy-D-arabino-heptonate 7-phosphate => 3-Dehydroquinate + Phosphate  (cytosol)
   Genes: aroB [WP_043750939_1]

3. 3-dehydroquinate dehydratase, irreversible (DHQTi), EC 4.2.1.10
   3-Dehydroquinate => 3-Dehydroshikimate + H2O  (cytosol)
   Genes: aroQ [WP_043744193_1]

4. Shikimate dehydrogenase (SHK3Dr), EC 1.1.1.282
   3-Dehydroshikimate + H+ + NADPH <=> NADP+ + Shikimate  (cytosol)
   Genes: HF937_RS08405 [WP_043753386_1] or HF937_RS03815 [WP_052418540_1]

5. Shikimate kinase (SHKK), EC 2.7.1.71
   ATP + Shikimate => ADP + H+ + Shikimate 5-phosphate  (cytosol)
   Genes: HF937_RS21015 [WP_043750936_1]

6. 3-phosphoshikimate 1-carboxyvinyltransferase (PSCVT), EC 2.5.1.19
   Phosphoenolpyruvate + Shikimate 5-phosphate <=> 5-O-(1-Carboxyvinyl)-3-phosphoshikimate + Phosphate  (cytosol)
   Genes: aroA [WP_043744828_1]

7. Chorismate synthase (CHORS), EC 4.2.3.5
   5-O-(1-Carboxyvinyl)-3-phosphoshikimate => Chorismate + Phosphate  (cytosol)
   Genes: aroC [WP_043744130_1]

8. Anthranilate synthase (ANS), EC 4.1.3.27
   Chorismate + L-Glutamine => Anthranilate + L-Glutamate + H+ + Pyruvate  (cytosol)
   Genes: HF937_RS09880 [WP_043743865_1] or (HF937_RS18465 [WP_043747581_1] and HF937_RS03430 [WP_043752048_1])

9. Anthranilate phosphoribosyltransferase (ANPRT), EC 2.4.2.18
   Anthranilate + 5-Phospho-alpha-D-ribose 1-diphosphate => Diphosphate + N-(5-Phospho-D-ribosyl)anthranilate  (cytosol)
   Genes: trpD [WP_043751120_1] or HF937_RS03430 [WP_043752048_1]

10. Phosphoribosylanthranilate isomerase (irreversible) (PRAIi), EC 5.3.1.24
   N-(5-Phospho-D-ribosyl)anthranilate => 1-(2-Carboxyphenylamino)-1-deoxy-D-ribulose 5-phosphate  (cytosol)
   Genes: HF937_RS05585 [WP_043746283_1]

11. Indole-3-glycerol-phosphate synthase (IGPS), EC 4.1.1.48
   1-(2-Carboxyphenylamino)-1-deoxy-D-ribulose 5-phosphate + H+ => C'-(3-Indolyl)-glycerol 3-phosphate + CO2 + H2O  (cytosol)
   Genes: WP_043751115.1

12. Tryptophan synthase (indoleglycerol phosphate) (TRPS1), EC 4.2.1.20
   C'-(3-Indolyl)-glycerol 3-phosphate + L-Serine => Glyceraldehyde 3-phosphate + H2O + L-Tryptophan  (cytosol)
   Genes: trpA [WP_043746188_1] and trpB [WP_043746217_1]

13. Tryptophan synthase (indoleglycerol phosphate) (TRPS3), EC 4.2.1.20
   C'-(3-Indolyl)-glycerol 3-phosphate => Glyceraldehyde 3-phosphate + Indole  (cytosol)
   Genes: trpA [WP_043746188_1]

14. Tryptophan synthase (indole) (TRPS2), EC 4.2.1.20
   Indole + L-Serine => H2O + L-Tryptophan  (cytosol)
   Genes: trpB [WP_043746217_1]

15. Phenylalanine transaminase (PHETA1), EC 2.6.1.9
   2-Oxoglutarate + L-Phenylalanine <=> L-Glutamate + Phenylpyruvate  (cytosol)
   Genes: HF937_RS09435 [WP_043743674_1] or HF937_RS09820 [WP_043743840_1] or hisC [WP_043745105_1] or HF937_RS05040 [WP_043745980_1] or HF937_RS06115 [WP_043747374_1] or HF937_RS19100 [WP_043747486_1] or HF937_RS14345 [WP_043750355_1] or WP_043752005.1

16. Tyrosine transaminase (TYRTA), EC 2.6.1.1, 2.6.1.5, 2.6.1.57
   2-Oxoglutarate + L-Tyrosine <=> 3-(4-Hydroxyphenyl)pyruvate + L-Glutamate  (cytosol)
   Genes: HF937_RS09820 [WP_043743840_1] or hisC [WP_043745105_1] or HF937_RS05040 [WP_043745980_1] or HF937_RS06115 [WP_043747374_1] or HF937_RS19100 [WP_043747486_1]

17. Chorismate mutase (CHORM), EC 5.4.99.5
   Chorismate => Prephenate  (cytosol)
   Genes: HF937_RS08725 [WP_043753511_1]

18. Prephenate dehydrogenase (PPND), EC 1.3.1.12
   NAD+ + Prephenate => 3-(4-Hydroxyphenyl)pyruvate + CO2 + NADH  (cytosol)
   Genes: aroA [WP_043744828_1] or HF937_RS13075 [WP_043745108_1] or HF937_RS08725 [WP_043753511_1]

19. Prephenate dehydratase (PPNDH), EC 4.2.1.91
   H+ + Prephenate => CO2 + H2O + Phenylpyruvate  (cytosol)
   Genes: HF937_RS11835 [WP_043744564_1]